# Propanoate metabolism - Burkholderia pseudomallei 1710b
KEGG pathway bpm00640
Organism: Burkholderia pseudomallei 1710b (Prokaryotes > Bacteria > Betaproteobacteria > Burkholderia)
Genes are placed on KEGG's reference pathway by orthology. The organism may not use every step.
Class: Metabolism > Carbohydrate metabolism

Methylcitrate cycle (module M00982, complete in this genome)
Step 1: Oxaloacetate + Propanoyl-CoA <=> 2-Methylcitrate. 2-Methylcitrate + CoA <=> Propanoyl-CoA + Oxaloacetate + H2O (R00931, EC 2.3.3.5). Catalysed by 2-methylcitrate synthase: prpC (BURPS1710b_A1737).
Step 2: 2-Methylcitrate => 2-Methyl-trans-aconitate. 2-Methylcitrate <=> 2-Methyl-trans-aconitate + H2O (R11263, EC 4.2.1.117). Catalysed by 2-methylcitrate dehydratase (2-methyl-trans-aconitate forming): acnD (BURPS1710b_A1738).
Step 3: 2-Methyl-trans-aconitate <=> (Z)-But-2-ene-1,2,3-tricarboxylate (R11264, EC 5.3.3.-). Catalysed by 2-methylaconitate isomerase: prpF (BURPS1710b_A1739).
* Alternative to steps 2-3: 2-Methylcitrate => (Z)-But-2-ene-1,2,3-tricarboxylate. 2-Methylcitrate <=> (Z)-But-2-ene-1,2,3-tricarboxylate + H2O (R04424, EC 4.2.1.79). Catalysed by 2-methylcitrate dehydratase: prpD (BURPS1710b_A0799), BURPS1710b_A1275.
Step 4: (Z)-But-2-ene-1,2,3-tricarboxylate <=> (2S,3R)-3-Hydroxybutane-1,2,3-tricarboxylate. (2S,3R)-3-Hydroxybutane-1,2,3-tricarboxylate <=> (Z)-But-2-ene-1,2,3-tricarboxylate + H2O (R04425, EC 4.2.1.99). Catalysed by aconitate hydratase A / 2-methylisocitrate dehydratase: acnA (BURPS1710b_A0800).
Step 5: (2S,3R)-3-Hydroxybutane-1,2,3-tricarboxylate <=> Succinate. (2S,3R)-3-Hydroxybutane-1,2,3-tricarboxylate <=> Pyruvate + Succinate (R00409, EC 4.1.3.30). Catalysed by isocitrate/methylisocitrate lyase: aceA (BURPS1710b_2613); methylisocitrate lyase: prpB (BURPS1710b_A1735).
Step 6: Succinate => Fumarate. Quinone + Succinate <=> Hydroquinone + Fumarate (R02164, EC 1.3.5.1). Catalysed by succinate dehydrogenase flavoprotein subunit: sdhA (BURPS1710b_A0791); succinate dehydrogenase iron-sulfur subunit: sdhB-1 (BURPS1710b_A0790), sdhB-2 (BURPS1710b_A1395); succinate dehydrogenase cytochrome b subunit: sdhC (BURPS1710b_A0793); succinate dehydrogenase membrane anchor subunit: sdhD (BURPS1710b_A0792).
Step 7: Fumarate => (S)-Malate. (S)-Malate <=> Fumarate + H2O (R01082, EC 4.2.1.2). Catalysed by fumarate hydratase, class I: fumA (BURPS1710b_A1936); fumarate hydratase, class II: fumC (BURPS1710b_2940).
Step 8: (S)-Malate => Oxaloacetate. (S)-Malate + NAD+ <=> Oxaloacetate + NADH + H+ (R00342, EC 1.1.1.37). Catalysed by malate dehydrogenase: mdh (BURPS1710b_A0795).

Further reactions
* Propenoyl-CoA <=> 3-Hydroxypropionyl-CoA. 3-Hydroxypropionyl-CoA <=> Propenoyl-CoA + H2O (R03045, EC 4.2.1.17). Catalysed by enoyl-CoA hydratase: paaF (BURPS1710b_3563); 3-hydroxyacyl-CoA dehydrogenase / enoyl-CoA hydratase / 3-hydroxybutyryl-CoA epimerase: fadB (BURPS1710b_0287).
* 3-Oxopropanoate => Acetyl-CoA. 3-Oxopropanoate + CoA + NAD+ <=> Acetyl-CoA + CO2 + NADH + H+ (R00705, EC 1.2.1.18, 1.2.1.27). Catalysed by malonate-semialdehyde dehydrogenase (acetylating) / methylmalonate-semialdehyde dehydrogenase: mmsA (BURPS1710b_0202), mmsA (BURPS1710b_A2180), mmsA (BURPS1710b_A2319).
* 3-Oxopropanoate => Acetyl-CoA. 3-Oxopropanoate + CoA + NADP+ <=> Acetyl-CoA + CO2 + NADPH + H+ (R00706, EC 1.2.1.18). Catalysed by malonate-semialdehyde dehydrogenase (acetylating) / methylmalonate-semialdehyde dehydrogenase: mmsA.
* Propanoyl-CoA <=> Propionyladenylate. Propionyladenylate + CoA <=> AMP + Propanoyl-CoA (R00926, EC 6.2.1.1). Catalysed by acetyl-CoA synthetase: acsA (BURPS1710b_1709), acsA (BURPS1710b_A1939), acsA (BURPS1710b_A2179).
* Propionyladenylate <=> Propanoate. ATP + Propanoate <=> Diphosphate + Propionyladenylate (R01354, EC 6.2.1.1). Catalysed by acetyl-CoA synthetase: acsA.
* Propanoyl phosphate <=> Propanoyl-CoA. Propanoyl-CoA + Orthophosphate <=> Propanoyl phosphate + CoA (R00921, EC 2.3.1.8). Catalysed by phosphate acetyltransferase: BURPS1710b_A1058.
* Thiamin diphosphate + 2-Oxobutanoate => 2-(alpha-Hydroxypropyl)thiamine diphosphate. 2-Oxobutanoate + Thiamin diphosphate <=> 2-(alpha-Hydroxypropyl)thiamine diphosphate + CO2 (R10996, EC 1.2.4.4). Catalysed by 2-oxoisovalerate dehydrogenase E1 component subunit alpha: bkdA1 (BURPS1710b_A1411); 2-oxoisovalerate dehydrogenase E1 component subunit beta: bkdA2 (BURPS1710b_A1410).
* 2-(alpha-Hydroxypropyl)thiamine diphosphate + Enzyme N6-(lipoyl)lysine <=> Enzyme N6-(S-propyldihydrolipoyl)lysine + Thiamin diphosphate (R10997, EC 1.2.4.4). Catalysed by 2-oxoisovalerate dehydrogenase E1 component subunit alpha: bkdA1; 2-oxoisovalerate dehydrogenase E1 component subunit beta: bkdA2.
* Enzyme N6-(S-propyldihydrolipoyl)lysine => Enzyme N6-(dihydrolipoyl)lysine + Propanoyl-CoA. Propanoyl-CoA + Enzyme N6-(dihydrolipoyl)lysine <=> CoA + Enzyme N6-(S-propyldihydrolipoyl)lysine (R10998, EC 2.3.1.168). Catalysed by 2-oxoisovalerate dehydrogenase E2 component (dihydrolipoyl transacylase): bkdB (BURPS1710b_A1409).
* Enzyme N6-(dihydrolipoyl)lysine => Enzyme N6-(lipoyl)lysine. Enzyme N6-(dihydrolipoyl)lysine + NAD+ <=> Enzyme N6-(lipoyl)lysine + NADH + H+ (R07618, EC 1.8.1.4). Catalysed by dihydrolipoyl dehydrogenase: lpdA (BURPS1710b_1926), lpdA (BURPS1710b_2743), lpdA (BURPS1710b_A1408).
* Propanoate <=> Propanoyl phosphate. ATP + Propanoate <=> ADP + Propanoyl phosphate (R01353, EC 2.7.2.1). Catalysed by acetate kinase: ackA (BURPS1710b_A1060).
* 3-Oxopropanoate <=> beta-Alanine. L-Alanine + 3-Oxopropanoate <=> Pyruvate + beta-Alanine (R00907, EC 2.6.1.18). Catalysed by beta-alanine--pyruvate transaminase: aptA (BURPS1710b_3126), BURPS1710b_A2318.
* beta-Alanine <=> 3-Oxopropanoate. beta-Alanine + 2-Oxoglutarate <=> 3-Oxopropanoate + L-Glutamate (R00908, EC 2.6.1.19). Catalysed by 4-aminobutyrate aminotransferase: gabT (BURPS1710b_A1822).
* Acetyl-CoA => Malonyl-CoA. ATP + Acetyl-CoA + HCO3- <=> ADP + Orthophosphate + Malonyl-CoA (R00742, EC 6.4.1.2). Catalysed by acetyl-CoA carboxylase, biotin carboxylase subunit: accC (BURPS1710b_3501), accC (BURPS1710b_A1721); acetyl-CoA carboxylase carboxyl transferase subunit alpha: accA (BURPS1710b_2679); acetyl-CoA carboxylase carboxyl transferase subunit beta: accD (BURPS1710b_A0766); acetyl-CoA carboxylase biotin carboxyl carrier protein: accB (BURPS1710b_3500), BURPS1710b_A1722.
* (S)-Methylmalonate semialdehyde => Propanoyl-CoA. (S)-Methylmalonate semialdehyde + CoA + NAD+ <=> Propanoyl-CoA + CO2 + NADH + H+ (R00935, EC 1.2.1.27). Catalysed by malonate-semialdehyde dehydrogenase (acetylating) / methylmalonate-semialdehyde dehydrogenase: mmsA.
* Succinate <=> Succinyl-CoA. ATP + Succinate + CoA <=> ADP + Orthophosphate + Succinyl-CoA (R00405, EC 6.2.1.5). Catalysed by succinyl-CoA synthetase alpha subunit: sucD (BURPS1710b_0977); succinyl-CoA synthetase beta subunit: sucC (BURPS1710b_0975).
* Glycerone phosphate => Methylglyoxal. Glycerone phosphate <=> Methylglyoxal + Orthophosphate (R01016, EC 4.2.3.3). Catalysed by methylglyoxal synthase: mgsA (BURPS1710b_1390).
* Methylglyoxal => Hydroxyacetone. Methylglyoxal + NADPH + H+ <=> Hydroxyacetone + NADP+ (R02528, EC 1.1.1.-). Catalysed by NADP-dependent alcohol dehydrogenase: BURPS1710b_A0260.

Modules complete in this genome
* Methylcitrate cycle (M00982)
